23S rRNA modification in Citrobacter freundii CFNIH1

Genome GCA_000648515.1 (Gammaproteobacteria); 10 of 12 orthologous groups present.

- RlmE, 23S rRNA U2552 (ribose-2'-O)-methylase RlmE/FtsJ (COG0293; EC 2.1.1.166): CFNIH1_03140 (AHY10548.1, 209 aa)
- RlmF, 23S rRNA A1618 N6-methylase RlmF (COG3129; EC 2.1.1.181): CFNIH1_14145 (AHY12613.1, 308 aa)
- RlmH, 23S rRNA pseudoU1915 N3-methylase RlmH (COG1576; EC 2.1.1.177): CFNIH1_13340 (AHY12468.1, 155 aa)
- RlmJ, 23S rRNA A2030 N6-methylase RlmJ (COG2961; EC 2.1.1.266): CFNIH1_05135 (AHY10925.1, 280 aa)
- RlmK, 23S rRNA G2069 N7-methylase RlmK or C1962 C5-methylase RlmI (COG1092; EC 2.1.1.264): CFNIH1_14775 (AHY12735.1, 702 aa), CFNIH1_14870 (AHY12754.1, 391 aa)
- RlmL, 23S rRNA G2445 N2-methylase RlmL (COG0116; EC 2.1.1.173): CFNIH1_14775 (AHY12735.1, 702 aa)
- RlmM, 23S rRNA C2498 (ribose-2'-O)-methylase RlmM (COG2933; EC 2.1.1.186): CFNIH1_00990 (AHY10146.1, 366 aa)
- RlmN, 23S rRNA A2503 and tRNA A37 adenine C2-methylase RlmN (COG0820; EC 2.1.1.192): CFNIH1_23960 (AHY14475.1, 388 aa)
- RlhA, 23S rRNA C2501 and tRNA U34 5'-hydroxylation protein RlhA/YrrN/YrrO (COG0826): CFNIH1_02980 (AHY10518.1, 331 aa), CFNIH1_02985 (AHY10519.1, 298 aa), CFNIH1_18220 (AHY13391.1, 653 aa), CFNIH1_21625 (AHY14032.1, 453 aa)
- RluA, 23S rRNA- or tRNA-specific pseudouridine synthase RluA (COG0564; EC 5.4.99.28;EC 5.4.99.29): CFNIH1_00890 (AHY10127.1, 260 aa), CFNIH1_09995 (AHY11824.1, 219 aa), CFNIH1_15435 (AHY12861.1, 317 aa), CFNIH1_17125 (AHY13181.1, 232 aa), CFNIH1_24375 (AHY14553.1, 326 aa)
Not found in this genome: MrnC (COG1939), YhaM (COG3481)
